L-histidine degradation into L-glutamate in Herpetosiphon geysericola

Class: Amino-acid degradation. Proteins placed by automatic annotation (unreviewed entries).

Sub-pathway: N-formimidoyl-L-glutamate from L-histidine
Step 1 of 3: histidine ammonia-lyase (EC 4.3.1.3). Genes: SE18_16535 (A0A0P6Y6N1)
  L-histidine = trans-urocanate + NH4(+) [RHEA:21232]
Step 2 of 3: urocanate hydratase (EC 4.2.1.49). Genes: hutU (SE18_15385, A0A0P6XSZ6)
  4-imidazolone-5-propanoate = trans-urocanate + H2O [RHEA:13101]
Step 3 of 3: imidazolonepropionase (EC 3.5.2.7). Genes: hutI (SE18_15305, A0A0N8GRD7)
  4-imidazolone-5-propanoate + H2O = N-formimidoyl-L-glutamate [RHEA:23660]

Not placed at a step:
Other members. Genes: SE18_23295 (A0A0P6XYR7)
